Gene list: KEGG_PHOSPHATIDYLINOSITOL_GLYCAN,_CLASS_X
Species: Populus trichocarpa
Database: PlantGSEA
Description: phosphatidylinositol glycan, class X

Genes (1):
Potri.003G095200
